Carbohydrate-Binding Module family CBM37
========================================

CAZy family.
Activities in Family: Modules of approx. 100 residues, conserved in numerous R. albus polysaccharide-degrading enzymes and other proteins from this bacterium. Several members of CBM37 have been shown to exhibit rather broad binding specificity to xylan, chitin, microcrystalline and phosphoric-acid swollen cellulose, as well as more heterogeneous substrates, such as alfalfa cell walls, banana stem and wheat straw.
Note: Formerly known as X94 modules.